Bacterial secretion system - Geobacter anodireducens
KEGG pathway gao03070
Organism: Geobacter anodireducens (Prokaryotes > Bacteria > Thermodesulfobacteriota > Geobacter)
The steps and any description are KEGG's general ones. This genome's genes are matched to them by orthology.
Class: Environmental Information Processing > Membrane transport

Gram-negative bacteria secrete a wide range of proteins whose functions include biogenesis of organelles, such as pilli and flagella, nutrient acquisition, virulence, and efflux of drugs and other toxins. Six distinct secretion systems have been shown to mediate protein export through the inner and outer membranes of Gram-negative bacteria. These pathways are highly conserved throughout the Gram-negative bacterial species. In Gram-positive bacteria, secreted proteins are commonly translocated across the single membrane by the Sec pathway or the two-arginine (Tat) pathway.

## Genes
* A2G06_09580: RND transporter [K12340]
* A2G06_02585: transporter [K12340]
* A2G06_08955: RND transporter [K12340]
* A2G06_01440: general secretion pathway protein GspC [K02452]
* A2G06_01425: type II secretion system protein GspF [K02455]
* A2G06_08065: general secretion pathway protein GspG [K02456]
* A2G06_08070: general secretion pathway protein GspG [K02456]
* A2G06_01415: general secretion pathway protein GspH [K02457]
* A2G06_01410: type II secretion system protein GspI [K02458]
* A2G06_01405: general secretion pathway protein GspJ [K02459]
* A2G06_01400: general secretion pathway protein GspK [K02460]
* A2G06_01395: type II secretion system protein GspL [K02461]
* A2G06_01390: general secretion pathway protein GspM [K02462]
* A2G06_01430: type II secretion system protein GspE [K02454; EC 7.4.2.8]
* A2G06_04480: preprotein translocase subunit SecD [K03072]
* A2G06_04485: preprotein translocase subunit SecF [K03074]
* A2G06_13515: preprotein translocase subunit SecE [K03073]
* A2G06_08895: preprotein translocase subunit SecG [K03075]
* A2G06_13355: preprotein translocase subunit SecY [K03076]
* A2G06_04475: preprotein translocase subunit YajC [K03210]
* A2G06_16375: protein translocase component YidC [K03217]
* A2G06_03335: signal recognition particle protein [K03106; EC 3.6.5.4]
* tatA (A2G06_12775): preprotein translocase subunit SecA [K03116]
* A2G06_12805: TatA/E family twin-arginine translocation protein [K03116]
* tatA (A2G06_15025): preprotein translocase subunit SecA [K03116]
* A2G06_00115: preprotein translocase subunit TatA [K03116]
* A2G06_09560: preprotein translocase subunit TatC [K03118]
* A2G06_14910: type VI secretion system protein ImpL [K11891]
* A2G06_14905: type VI secretion system protein ImpK [K11892]
* A2G06_01975: ClpV1 family T6SS ATPase [K11907]

## Compounds on the reference map, across all species
ATP
